One subsystem of AGORA2 Tetragenococcus koreensis KCTC 3924, a genome-scale metabolic model of Tetragenococcus koreensis KCTC 3924, version 2.01: 17 reactions and 5 genes.

- chorismate → 4-hydroxybenzoate + Pyruvate in the cytosol. Chorismate pyruvate lyase (EC 4.1.3.40), no gene assigned. MetaNetX MNXR1161.
- 4-hydroxybenzoate + all-trans-Octaprenyl diphosphate → 3-Octaprenyl-4-hydroxybenzoate + Diphosphate in the cytosol. Hydroxybenzoate octaprenyltransferase (EC 2.5.1.39), no gene assigned. MetaNetX MNXR55621.
- 3-Octaprenyl-4-hydroxybenzoate + H+ → 2-Octaprenylphenol + CO2 in the cytosol. Octaprenyl-hydroxybenzoate decarboxylase (EC 4.1.1.-), encoded by Tetragenococcus_koreensis_KCTC_3924__.RAST.CDS.2520. MetaNetX MNXR3978.
- 2-Octaprenylphenol + 2 ATP + 3 H2O + NAD+ → 2-Octaprenyl-6-hydroxyphenol + 2 ADP + 3 H+ + NADH + 2 phosphate in the cytosol. 2-Octaprenylphenol hydroxylase (anaerobic), no gene assigned. MetaNetX MNXR3981.
- 2-Octaprenyl-6-hydroxyphenol + S-Adenosyl-L-methionine → 2-Octaprenyl-6-methoxyphenol + S-Adenosyl-L-homocysteine + H+ in the cytosol. 2-octaprenyl-6-hydroxyphenol methylase (EC 2.1.1.222, 2.1.1.64), no gene assigned. MetaNetX MNXR3953.
- 2-Octaprenyl-6-methoxyphenol + 2 ATP + 3 H2O + NAD+ → 2-Octaprenyl-6-methoxy-1,4-benzoquinol + 2 ADP + 3 H+ + NADH + 2 phosphate in the cytosol. 2-octaprenyl-6-methoxyphenol hydroxylase (anaerobic) (EC 1.14.13.-), no gene assigned.
- 2-Octaprenyl-6-methoxy-1,4-benzoquinol + S-Adenosyl-L-methionine → 2-Octaprenyl-3-methyl-6-methoxy- 1,4-benzoquinol + S-Adenosyl-L-homocysteine + H+ in the cytosol. 2-Octaprenyl-6-methoxy-benzoquinol methylase (EC 2.1.1.201), no gene assigned. MetaNetX MNXR69584.
- 2-Octaprenyl-3-methyl-6-methoxy- 1,4-benzoquinol + 2 ATP + 3 H2O + NAD+ → 2-Octaprenyl-3-methyl-5-hydroxy-6-methoxy-1,4-benzoquinol + 2 ADP + 3 H+ + NADH + 2 phosphate in the cytosol. 2-Octaprenyl-3-methyl-6-methoxy-1,4-benzoquinol hydroxylase (anaerobic) (EC 1.14.13.-), no gene assigned. MetaNetX MNXR69587.
- 2-Octaprenyl-3-methyl-5-hydroxy-6-methoxy-1,4-benzoquinol + S-Adenosyl-L-methionine → S-Adenosyl-L-homocysteine + H+ + Ubiquinol-8 in the cytosol. 3-Dimethylubiquinonol 3-methyltransferase (EC 2.1.1.64), no gene assigned. MetaNetX MNXR1632.
- S-Adenosyl-L-homocysteine + H+ + Menaquinone 7 → 2-Demethylmenaquinone 7 + S-Adenosyl-L-methionine in the cytosol. S-adenosylmethione:2-demthylmenaquinone methyltransferase (menaquinone 7), reversed (EC 2.1.1.163), no gene assigned. MetaNetX MNXR81103.
- 2-Demethylmenaquinone 7 + CO2 + NADH + Diphosphate → 1,4-Dihydroxy-2-naphthoate + all-trans-Heptaprenyl diphosphate + NAD+ in the cytosol. 1,4-dihydroxy-2-naphthoate polyprenyltransferase (EC 2.5.1.74), no gene assigned. MetaNetX MNXR79883.
- 1,4-Dihydroxy-2-naphthoate + H+ + all-trans-Octaprenyl diphosphate → 2-Demethylmenaquinol 8 + CO2 + Diphosphate in the cytosol. 1,4-dihydroxy-2-naphthoate octaprenyltransferase (EC 2.5.1.74), no gene assigned. MetaNetX MNXR55224.
- 2-Demethylmenaquinone 8 + S-Adenosyl-L-methionine → S-Adenosyl-L-homocysteine + H+ + Menaquinone 8 in the cytosol. S-adenosylmethione:2-demthylmenaquinone methyltransferase (menaquinone 8), encoded by Tetragenococcus_koreensis_KCTC_3924__.RAST.CDS.1139 or Tetragenococcus_koreensis_KCTC_3924__.RAST.CDS.1138.
- S-Adenosyl-L-methionine + Demethylphylloquinone ⇌ S-Adenosyl-L-homocysteine + H+ + phylloquinone in the cytosol. 2-heptaprenyl-1,4-naphthoquinone methyltransferase (EC 2.1.1.163) (EC 2.1.1.-), encoded by Tetragenococcus_koreensis_KCTC_3924__.RAST.CDS.1139 or Tetragenococcus_koreensis_KCTC_3924__.RAST.CDS.1138. MetaNetX MNXR74897.
- ATP + CoA + o-Succinylbenzoate → AMP + Diphosphate + O-Succinylbenzoyl-CoA in the cytosol. o-succinylbenzoate-CoA ligase (EC 6.2.1.26), encoded by Tetragenococcus_koreensis_KCTC_3924__.RAST.CDS.2316. MetaNetX MNXR4944.
- H+ + O-Succinylbenzoyl-CoA → 1,4-Dihydroxy-2-naphthoyl-CoA + H2O in the cytosol. 1,4-dihydroxy-2-naphthoyl-CoA synthase, encoded by Tetragenococcus_koreensis_KCTC_3924__.RAST.CDS.2315.
- O-Succinylbenzoyl-CoA → CoA + 1,4-Dihydroxy-2-naphthoate in the cytosol. naphthoate synthase (EC 4.1.3.36), encoded by Tetragenococcus_koreensis_KCTC_3924__.RAST.CDS.2315. MetaNetX MNXR3857.

Genes: Tetragenococcus_koreensis_KCTC_3924__.RAST.CDS.1139, Tetragenococcus_koreensis_KCTC_3924__.RAST.CDS.1138, Tetragenococcus_koreensis_KCTC_3924__.RAST.CDS.2315, Tetragenococcus_koreensis_KCTC_3924__.RAST.CDS.2520, Tetragenococcus_koreensis_KCTC_3924__.RAST.CDS.2316

Subsystem: Ubiquinone and other terpenoid-quinone biosynthesis